L-homocysteine biosynthesis in Bombus impatiens

Class: Amino-acid biosynthesis. Proteins placed by automatic annotation (unreviewed entries).

Sub-pathway: L-homocysteine from S-adenosyl-L-homocysteine
Step 1 of 1: adenosylhomocysteinase (EC 3.13.2.1). Genes: LOC100742528 (A0A6P3DXP4), LOC100747244 (A0A6P3UR30)
  S-adenosyl-L-homocysteine + H2O = L-homocysteine + adenosine [RHEA:21708]
